Pathway: Sulfur metabolism - Mucispirillum schaedleri
KEGG pathway msch00920
Organism: Mucispirillum schaedleri (Prokaryotes > Bacteria > Deferribacterota > Mucispirillum)
Projected from a reference pathway through KEGG orthologs, so not all of it need apply to this organism.
Class: Metabolism > Energy metabolism

[Cysteine biosynthesis, serine => cysteine (module M00021, complete in this genome)]
1. L-Serine => O-Acetyl-L-serine. L-Serine + Acetyl-CoA <=> O-Acetyl-L-serine + CoA (R00586, EC 2.3.1.30). Catalysed by serine O-acetyltransferase: cysE (N508_001800).
2. O-Acetyl-L-serine + Hydrogen sulfide => L-Cysteine. O-Acetyl-L-serine + Hydrogen sulfide <=> L-Cysteine + Acetate (R00897, EC 2.5.1.47). Catalysed by cysteine synthase: cysK1 (N508_001754).

[Further reactions]
Hydrogen sulfide => Sulfur. Hydrogen sulfide + 2 Ferricytochrome c <=> Sulfur + 2 Ferrocytochrome c + 2 H+ (R09499, EC 1.8.2.3). Catalysed by sulfide dehydrogenase [flavocytochrome c] flavoprotein chain: fccB (N508_000209).
L-Homoserine => O-Succinyl-L-homoserine. Succinyl-CoA + L-Homoserine <=> CoA + O-Succinyl-L-homoserine (R01777, EC 2.3.1.46). Catalysed by homoserine O-acetyltransferase/O-succinyltransferase: metXA (N508_001472).

[Modules complete in this genome]
Cysteine biosynthesis, serine => cysteine (M00021)
